Pathway: Sulfur metabolism - Blautia wexlerae
KEGG pathway bwx00920
Organism: Blautia wexlerae (Prokaryotes > Bacteria > Clostridia > Blautia)
Projected from a reference pathway through KEGG orthologs, so not all of it need apply to this organism.
Class: Metabolism > Energy metabolism

Reactions
* Sulfate <=> Adenylyl sulfate. ATP + Sulfate <=> Diphosphate + Adenylyl sulfate (R00529, EC 2.7.7.4). Catalysed by bifunctional enzyme CysN/CysC: NQ550_19050; sulfate adenylyltransferase subunit 2: cysD (NQ550_19055).
* Adenylyl sulfate => 3'-Phosphoadenylyl sulfate. ATP + Adenylyl sulfate <=> ADP + 3'-Phosphoadenylyl sulfate (R00509, EC 2.7.1.25). Catalysed by bifunctional enzyme CysN/CysC: NQ550_19050.
* Sulfite <=> Hydrogen sulfide. Hydrogen sulfide + 3 NADP+ + 3 H2O <=> Sulfite + 3 NADPH + 3 H+ (R00858, EC 1.8.1.2). Catalysed by anaerobic sulfite reductase subunit A: asrA (NQ550_14640); anaerobic sulfite reductase subunit B: asrB (NQ550_14635).
* Adenylyl sulfate <=> Sulfite. AMP + Sulfite + FAD <=> Adenylyl sulfate + FADH2 (R08553, EC 1.8.99.2). Catalysed by adenylylsulfate reductase, subunit A: NQ550_19065; adenylylsulfate reductase, subunit B: NQ550_19060.
* 3'-Phosphoadenylyl sulfate => Adenylyl sulfate. 3'-Phosphoadenylyl sulfate + H2O <=> Adenylyl sulfate + Orthophosphate (R00508, EC 3.1.3.7). Catalysed by bifunctional oligoribonuclease and PAP phosphatase NrnA: NQ550_06445.
* Sulfite <=> Hydrogen sulfide. Sulfite + 3 NADH + 3 H+ <=> Hydrogen sulfide + 3 NAD+ + 3 H2O (R10146). Catalysed by anaerobic sulfite reductase subunit A: asrA; anaerobic sulfite reductase subunit B: asrB.

Other genes on the map
* NQ550_19085: sulfate ABC transporter substrate-binding protein [K23163]
* cysT (NQ550_19080): sulfate ABC transporter permease subunit CysT [K02046]
* cysW (NQ550_19075): sulfate ABC transporter permease subunit CysW [K02047]
* NQ550_19070: ABC transporter ATP-binding protein [K02045; EC 7.3.2.3]
* NQ550_21440: ABC transporter permease [K15554]
* NQ550_21435: ABC transporter ATP-binding protein [K15555; EC 7.6.2.14]
* asrC (NQ550_14630): sulfite reductase subunit

Modules complete in this genome
* Cysteine biosynthesis, serine => cysteine (M00021)
